Coenzyme metabolism > chlorophyll metabolism > chlorophyll biosynthesis > de novo phytyl-diphosphate biosynthesis
Triticum dicoccoides, MapMan bin assignment (PLAZA 5.0)

Identifier: 7.13.1.8
Parent bin: Coenzyme metabolism > chlorophyll metabolism > chlorophyll biosynthesis
Child terms with annotated genes: Coenzyme metabolism > chlorophyll metabolism > chlorophyll biosynthesis > de novo phytyl-diphosphate biosynthesis > geranylgeranyl reductase (CHLP) (4)

Coenzyme metabolism > chlorophyll metabolism > chlorophyll biosynthesis > de novo phytyl-diphosphate biosynthesis > geranylgeranyl reductase (CHLP) (4):
- LOC119267922 (geranylgeranyl diphosphate reductase, chloroplastic-like)
- LOC119275794 (geranylgeranyl diphosphate reductase, chloroplastic-like)
- LOC119317865 (geranylgeranyl diphosphate reductase, chloroplastic-like)
- LOC119325740 (geranylgeranyl diphosphate reductase, chloroplastic)
